# Propanoate metabolism - Chrysoperla carnea
KEGG pathway ccrn00640
Organism: Chrysoperla carnea (Eukaryotes > Animals > Insects > other Insecta)
Genes are placed on KEGG's reference pathway by orthology. The organism may not use every step.
Class: Metabolism > Carbohydrate metabolism

Malonate semialdehyde pathway, propanoyl-CoA => acetyl-CoA (module M00013, complete in this genome):
(1) Propanoyl-CoA <=> Propenoyl-CoA. Electron-transferring flavoprotein + Propanoyl-CoA <=> Reduced electron-transferring flavoprotein + Propenoyl-CoA (R04432, EC 1.3.8.1). Catalysed by butyryl-CoA dehydrogenase: 123296880, Arc42 (123299556). Alternatively: Propanoyl-CoA + Oxygen <=> Propenoyl-CoA + Hydrogen peroxide (R12356, EC 1.3.3.6). Catalysed by acyl-CoA oxidase: 123291732, 123293914, 123295107, 123299588, 123302340.
(2) Propenoyl-CoA <=> 3-Hydroxypropionyl-CoA. 3-Hydroxypropionyl-CoA <=> Propenoyl-CoA + H2O (R03045, EC 4.2.1.17). Catalysed by enoyl-CoA hydratase: 123294896, 123295177; enoyl-CoA hydratase / long-chain 3-hydroxyacyl-CoA dehydrogenase: Mtpalpha (123299314).
(3) 3-Hydroxypropionyl-CoA => 3-Hydroxypropanoate. 3-Hydroxypropanoate + CoA <=> 3-Hydroxypropionyl-CoA + H2O (R03158, EC 3.1.2.4). Catalysed by 3-hydroxyisobutyryl-CoA hydrolase: 123290496, 123294930.
(4) 3-Hydroxypropanoate <=> 3-Oxopropanoate. 3-Hydroxypropanoate + NAD+ <=> 3-Oxopropanoate + NADH + H+ (R01608, EC 1.1.1.59). Catalysed by 3-hydroxyisobutyrate/3-hydroxypropionate dehydrogenase: 123299877.
(5) 3-Oxopropanoate => Acetyl-CoA. 3-Oxopropanoate + CoA + NAD+ <=> Acetyl-CoA + CO2 + NADH + H+ (R00705, EC 1.2.1.18, 1.2.1.27). Catalysed by malonate-semialdehyde dehydrogenase (acetylating) / methylmalonate-semialdehyde dehydrogenase: 123292445. Alternatively: 3-Oxopropanoate + CoA + NADP+ <=> Acetyl-CoA + CO2 + NADPH + H+ (R00706, EC 1.2.1.18). Catalysed by malonate-semialdehyde dehydrogenase (acetylating) / methylmalonate-semialdehyde dehydrogenase: 123292445.

Further reactions:
  Propanoyl-CoA => (S)-Methylmalonyl-CoA. ATP + Propanoyl-CoA + HCO3- <=> ADP + Orthophosphate + (S)-Methylmalonyl-CoA (R01859, EC 6.4.1.3). Catalysed by propionyl-CoA carboxylase alpha subunit: 123291819; propionyl-CoA carboxylase beta subunit: 123296414, 123297800, 123300130, 123302351.
  Propanoyl-CoA <=> Propionyladenylate. Propionyladenylate + CoA <=> AMP + Propanoyl-CoA (R00926, EC 6.2.1.1, 6.2.1.17). Catalysed by acetyl-CoA synthetase: AcCoAS (123295226); propionyl-CoA synthetase: 123303111.
  Propionyladenylate <=> Propanoate. ATP + Propanoate <=> Diphosphate + Propionyladenylate (R01354, EC 6.2.1.1, 6.2.1.17). Catalysed by acetyl-CoA synthetase: AcCoAS; propionyl-CoA synthetase: 123303111.
  Thiamin diphosphate + 2-Oxobutanoate => 2-(alpha-Hydroxypropyl)thiamine diphosphate. 2-Oxobutanoate + Thiamin diphosphate <=> 2-(alpha-Hydroxypropyl)thiamine diphosphate + CO2 (R10996, EC 1.2.4.4). Catalysed by 2-oxoisovalerate dehydrogenase E1 component subunit alpha: BckdhA (123299893); 2-oxoisovalerate dehydrogenase E1 component subunit beta: BckdhB (123298269).
  2-(alpha-Hydroxypropyl)thiamine diphosphate + Enzyme N6-(lipoyl)lysine <=> Enzyme N6-(S-propyldihydrolipoyl)lysine + Thiamin diphosphate (R10997, EC 1.2.4.4). Catalysed by 2-oxoisovalerate dehydrogenase E1 component subunit alpha: BckdhA; 2-oxoisovalerate dehydrogenase E1 component subunit beta: BckdhB.
  Enzyme N6-(S-propyldihydrolipoyl)lysine => Enzyme N6-(dihydrolipoyl)lysine + Propanoyl-CoA. Propanoyl-CoA + Enzyme N6-(dihydrolipoyl)lysine <=> CoA + Enzyme N6-(S-propyldihydrolipoyl)lysine (R10998, EC 2.3.1.168). Catalysed by 2-oxoisovalerate dehydrogenase E2 component (dihydrolipoyl transacylase): Dbct (123302214).
  Enzyme N6-(dihydrolipoyl)lysine => Enzyme N6-(lipoyl)lysine. Enzyme N6-(dihydrolipoyl)lysine + NAD+ <=> Enzyme N6-(lipoyl)lysine + NADH + H+ (R07618, EC 1.8.1.4). Catalysed by dihydrolipoyl dehydrogenase: 123290734.
  beta-Alanine <=> 3-Oxopropanoate. beta-Alanine + 2-Oxoglutarate <=> 3-Oxopropanoate + L-Glutamate (R00908, EC 2.6.1.19). Catalysed by 4-aminobutyrate aminotransferase / (S)-3-amino-2-methylpropionate transaminase: Gabat (123294593).
  Acetyl-CoA => Malonyl-CoA. ATP + Acetyl-CoA + HCO3- <=> ADP + Orthophosphate + Malonyl-CoA (R00742, EC 6.4.1.2). Catalysed by acetyl-CoA carboxylase / biotin carboxylase 1: ACC (123300040).
  (S)-Methylmalonate semialdehyde => Propanoyl-CoA. (S)-Methylmalonate semialdehyde + CoA + NAD+ <=> Propanoyl-CoA + CO2 + NADH + H+ (R00935, EC 1.2.1.27). Catalysed by malonate-semialdehyde dehydrogenase (acetylating) / methylmalonate-semialdehyde dehydrogenase: 123292445.
  Succinate <=> Succinyl-CoA. GTP + Succinate + CoA <=> GDP + Orthophosphate + Succinyl-CoA (R00432, EC 6.2.1.4). Catalysed by succinyl-CoA synthetase alpha subunit: 123296984, Scsalpha1 (123302520); succinyl-CoA synthetase beta subunit: ScsbetaA (123294082), ScsbetaG (123302174).
  2-Hydroxybutanoic acid <=> 2-Oxobutanoate. 2-Hydroxybutanoic acid + NAD+ <=> 2-Oxobutanoate + NADH + H+ (R01000, EC 1.1.1.27). Catalysed by L-lactate dehydrogenase: 123294643, 123295937, 123296846, 123302702.

Compounds on the reference map, across all species:
Acetyl-CoA; Oxaloacetate; Succinate; Thiamin diphosphate; Malonyl-CoA; Succinyl-CoA; beta-Alanine; Propanoyl-CoA; 2-Oxobutanoate; Glycerone phosphate; Propanoate; (S)-Lactate; 3-Oxopropanoate; (S)-Lactaldehyde; Propanal; Acrylic acid; Methylglyoxal; Propane-1,2-diol; (S)-Methylmalonyl-CoA; Propynoate; Lactoyl-CoA; Propenoyl-CoA; 3-Hydroxypropanoate; (R)-Methylmalonyl-CoA; Methylmalonate; 2-Methylcitrate; beta-Alanyl-CoA; Propanoyl phosphate; (Z)-But-2-ene-1,2,3-tricarboxylate; (2S,3R)-3-Hydroxybutane-1,2,3-tricarboxylate; Hydroxyacetone; 3-Hydroxypropionyl-CoA; Propane-1-ol; Propionyladenylate; 2-Hydroxybutanoic acid; 3-Oxopropionyl-CoA; (S)-Methylmalonate semialdehyde; Enzyme N6-(lipoyl)lysine; Enzyme N6-(dihydrolipoyl)lysine; 2-(alpha-Hydroxypropyl)thiamine diphosphate; Enzyme N6-(S-propyldihydrolipoyl)lysine; 2-Methyl-trans-aconitate

Modules complete in this genome:
  Malonate semialdehyde pathway, propanoyl-CoA => acetyl-CoA (M00013)

Related pathways:
  Glycolysis / Gluconeogenesis; Citrate cycle (TCA cycle); Glycine, serine and threonine metabolism; Cysteine and methionine metabolism; Valine, leucine and isoleucine degradation; beta-Alanine metabolism; Pyruvate metabolism; Pantothenate and CoA biosynthesis
